Organism: Rattus norvegicus (translated from human by orthology)

Regulation collected from pathway and interaction resources:
Binding partners, no direction known: A6IRA0 [HPRD, SPIKE; PMID 16169070]

Target: Rnf113a1
Identifier: F7FC95